# Protein translocation > chloroplast > thylakoid membrane SRP insertion system > TIC-to-SRP handover factor (LTD)

Organism: Panicum hallii
Source: MapMan bin assignment (PLAZA 5.0)

Genes assigned to this bin (1):
- Pahal.2G391500

Identifier: 23.1.7.1
Parent bin: Protein translocation > chloroplast > thylakoid membrane SRP insertion system
